61621 (GEMsforTrophicLevels): Vitamin B12 metabolism
Organism: Rhinopithecus bieti
4 reactions and 2 genes.

1. HMR_8613
   2 aquacob(III)alamin + NADH -> 2 cob(II)alamin + H+ + 2 H2O + NAD+  (cytosol)

2. Methionine Synthase, EC 2.1.1.13
   cob(II)alamin + SAM -> SAH + Methylcobalamin  (cytosol)
   Evidence: PMID 10377254

3. HMR_8615, EC 2.5.1.17
   cob(II)alamin + NADH <-> cob(I)alamin + H+ + NAD+  (mitochondria)
   Genes: MMAA or MMAB

4. HMR_8616, EC 2.5.1.17
   ATP + cob(I)alamin + H+ <-> cobamide-coenzyme + triphosphate  (mitochondria)
   Genes: MMAA or MMAB

Genes: MMAA, MMAB